secondary metabolism > phenylpropanoids > unspecified
Eucalyptus grandis, MapMan bin assignment (MapMan 3, Phytozome 201)

Identifier: 16.2.99.1012
Parent bin: secondary metabolism > phenylpropanoids > unspecified

Genes assigned to this bin (1):
- 4-aminocinnamate
